Protein biosynthesis > ribosome biogenesis > large ribosomal subunit (LSU) > LSU proteome > component RPL23
Ananas comosus, MapMan bin assignment (PLAZA 5.0)

Identifier: 17.1.2.1.23
Parent bin: Protein biosynthesis > ribosome biogenesis > large ribosomal subunit (LSU) > LSU proteome

Genes assigned to this bin (2):
- Aco010148
- Aco014590
